L-citrulline degradation

Organism: Corchorus capsularis
Source: CcapsularisCyc enzyme list, placed on PMN pathways by enzyme name (computationally predicted pathway/genome database)

Identifier: CITRULLINE-DEG-PWY
Pathway class: Other Amino Acid Degradation
Evidence in the reference record: computational

Summary (from the reference record of this pathway):
General background: The citrulline degradation pathway is widely distributed among prokaryotic organisms but occurs also in eukaryotic organisms, often associated with the degradation of arginine into citrulline (e.g. arginine degradation VI (arginase 2 pathway)). About the pathway: The enzymes of this pathway, as well as arginine deiminase, have also been found in Arabidopsis thaliana, and it was shown that Arabidopsis chloroplasts can metabolize arginine and citrulline all the way to CO2. However, since Arabidopsis rarely encounters exogenous citrulline, it is thought that in this organism the pathway may serve as a means for extracting nitrogen from endogenous sources [PMID 8278506]. Organisms that employ this pathway use the enzyme ornithine carbamoyltransferase to convert L-citrulline to L-ornithine and carbamoyl-phosphate. The latter is then broken into ammonia and CO2 in an ATP-forming reaction, catalyzed by the enzyme carbamate kinase. The ornithine carbamoyltransferase (OTC) has been identified from a T-DNA-tagged mutant of Arabidopsis and has been shown to be encoded by a gene that overlaps with another, unrelated gene (AUL1), one of the rare cases of gene convergence observed in Arabidopsis [PMID 10561504]. Ornithine carbamoyltransferase has also been cloned from other plant sources such as Pisum sativum [PMID 8914525] and Canavalia lineata [PMID 10987149] [PMID 11575720].

Steps:
1. H+ + L-citrulline + phosphate <=> L-ornithine + carbamoyl phosphate (EC 2.1.3.3; ORNCARBAMTRANSFER-RXN)
   enzyme: ornithine carbamoyltransferase, encoded by CCACVL1_08941
2. carbamoyl phosphate + ADP <=> carbamate + ATP (EC 2.7.2; RXN-14196)
   enzyme: carbamate kinase, encoded by CCACVL1_17234, CCACVL1_26962, CCACVL1_02520, CCACVL1_16404
3. carbamate + 2 H+ => CO2 + ammonium (EC 4.2.1.104; RXN0-5222; spontaneous)

Genes (5): CCACVL1_08941, CCACVL1_17234, CCACVL1_26962, CCACVL1_02520, CCACVL1_16404
